Streptomycin biosynthesis - Bacteroides parvus
KEGG pathway bhum00521
Organism: Bacteroides parvus (Prokaryotes > Bacteria > Bacteroidota > Bacteroides)
Genes are placed on KEGG's reference pathway by orthology. The organism may not use every step.
Class: Metabolism > Biosynthesis of other secondary metabolites

Streptomycin is an aminocyclitol-aminoglycoside antibiotic produced by Streptomyces griseus. Streptomycin consists of aminocyclitol (streptidine), 6-deoxyhexose (streptose), and N-methyl-L-glucosamine moieties, which are formed by independent biosynthetic pathways. All of the moieties are derived from D-glucose. The streptidine moiety is synthesized via myo-inositol, which is then oxidized at C-1 and transaminated to give scyllo-inosamine. After phosphorylation, the compound is transamidinated by arginine. The same procedure is repeated at the C-3 position. The streptose moiety is made from D-glucose via a dTDP-glucose pathway. The exact biosynthetic route for the N-methyl-L-glucosamine moiety is unknown, though the biosynthetic gene cluster have been proposed.

dTDP-L-Rha biosynthesis, Glc-1P => dTDP-L-Rha (module M00793, complete in this genome):
(1) D-Glucose 1-phosphate => dTDP-glucose. dTTP + D-Glucose 1-phosphate <=> Diphosphate + dTDP-glucose (R02328, EC 2.7.7.24). Catalysed by glucose-1-phosphate thymidylyltransferase: rfbA (JXR92_016925).
(2) dTDP-glucose => dTDP-4-oxo-6-deoxy-D-glucose. dTDP-glucose <=> dTDP-4-oxo-6-deoxy-D-glucose + H2O (R06513, EC 4.2.1.46). Catalysed by dTDP-glucose 4,6-dehydratase: rfbB (JXR92_016920).
(3) dTDP-4-oxo-6-deoxy-D-glucose <=> dTDP-4-dehydro-beta-L-rhamnose (R06514, EC 5.1.3.13). Catalysed by dTDP-4-dehydrorhamnose 3,5-epimerase: rfbC (JXR92_013155).
(4) dTDP-4-dehydro-beta-L-rhamnose => dTDP-L-rhamnose. dTDP-L-rhamnose + NADP+ <=> dTDP-4-dehydro-beta-L-rhamnose + NADPH + H+ (R02777, EC 1.1.1.133). Catalysed by dTDP-4-dehydrorhamnose reductase: rfbD (JXR92_008760), JXR92_012605.

Further reactions:
- D-Glucose 1-phosphate <=> D-Glucose 6-phosphate (R08639, EC 5.4.2.2). Catalysed by phosphoglucomutase: JXR92_014495.
- D-Glucose 6-phosphate <=> 1D-myo-Inositol 3-phosphate (R07324, EC 5.5.1.4). Catalysed by myo-inositol-1-phosphate synthase: JXR92_009645.
- 1D-myo-Inositol 3-phosphate => myo-Inositol. 1D-myo-Inositol 3-phosphate + H2O <=> myo-Inositol + Orthophosphate (R01187, EC 3.1.3.25). Catalysed by myo-inositol-1(or 4)-monophosphatase: JXR92_002890.
- D-Glucose => D-Glucose 6-phosphate. ATP + D-Glucose <=> ADP + D-Glucose 6-phosphate (R00299, EC 2.7.1.2). Catalysed by glucokinase: JXR92_000335, JXR92_001755, JXR92_007390, JXR92_016755.

Compounds on the reference map, across all species:
D-Glucose; D-Glucose 6-phosphate; D-Glucose 1-phosphate; myo-Inositol; Streptomycin; dTDP-4-dehydro-beta-L-rhamnose; 2,4,6/3,5-Pentahydroxycyclohexanone; dTDP-glucose; Streptidine 6-phosphate; Streptomycin 6-phosphate; 1-Amino-1-deoxy-scyllo-inositol; Dihydrostreptomycin 6-phosphate; 1-Amino-1-deoxy-scyllo-inositol 4-phosphate; 1-Guanidino-1-deoxy-scyllo-inositol 4-phosphate; 1D-1-Guanidino-3-amino-1,3-dideoxy-scyllo-inositol; dTDP-L-rhamnose; dTDP-L-dihydrostreptose; 1D-myo-Inositol 3-phosphate; 1-Guanidino-1-deoxy-scyllo-inositol; 1D-1-Guanidino-1-deoxy-3-dehydro-scyllo-inositol; O-(1->4)-alpha-L-Dihydrostreptosyl-streptidine 6-phosphate; NDP-N-methyl-L-glucosamine; N1-Amidinostreptamine 6-phosphate; dTDP-4-oxo-6-deoxy-D-glucose

Modules complete in this genome:
- dTDP-L-Rha biosynthesis, Glc-1P => dTDP-L-Rha (M00793)

Drugs:
- Streptomycin (INN)

Related pathways:
- Polyketide sugar unit biosynthesis
